# Edwardsiella piscicida S11-285

Carbohydrate-active enzymes of this genome, by CAZy family (locus or protein name [GenBank protein]).
Taxonomy ID: 1263550
Lineage: cellular organisms; Bacteria; Pseudomonadati; Pseudomonadota; Gammaproteobacteria; Enterobacterales; Hafniaceae; Edwardsiella
Glycoside Hydrolases (GH) in 41 proteins; GlycosylTransferases (GT) in 45 proteins; Polysaccharide Lyases (PL) in 2 proteins; Carbohydrate Esterases (CE) in 3 proteins; Carbohydrate-Binding Modules (CBM) in 6 proteins

GH1
  A9797_08350 [AOP44781.1]
  A9797_14775 [AOP44183.1]
GH2
  A9797_15025 [AOP44229.1]
  A9797_09280 [AOP43191.1]
  A9797_18080 [UBU79839.1]
GH3
  A9797_09055 [AOP43150.1]
  A9797_11275 [AOP43568.1]
  A9797_14260 [AOP44092.2]
  A9797_00100 [AOP41574.2]
GH4
  A9797_14960 [AOP44217.1]
  A9797_09175 [AOP43171.1]
GH8
  A9797_16725 [AOP44544.1]
GH13
  A9797_08065 [AOP42963.2]
GH20
  A9797_12875 [AOP44812.2]
GH23
  A9797_13115 [AOP43896.1]
  A9797_02750 [AOP42045.1]
  A9797_03880 [AOP42248.1]
  A9797_04420 [AOP42341.1]
  A9797_07590 [AOP42883.1]
  A9797_13310 [AOP43930.1]
  A9797_01215 [AOP41763.1]
GH23+CBM50+CBM50
  A9797_14045 [AOP44060.1]
GH24
  A9797_02215 [AOP41950.1]
GH31
  A9797_15000 [AOP44224.1]
  A9797_15000 [AOP44224.2]
GH33
  A9797_06095 [AOP42629.1]
GH73
  A9797_06050 [AOP42621.1]
GH77
  A9797_16360 [AOP44475.1]
GH102
  A9797_03600 (MltA) [AOP42195.2]
GH103
  A9797_12355 (MltB) [AOP43766.2]
GH105
  A9797_12455 [AOP43785.2]
GH108
  A9797_11855 [AOP43673.1]
  A9797_12120 [AOP43722.2]
  A9797_07855 [AOP44769.2]
GH154
  A9797_12440 [AOP44806.2]
GH186
  A9797_05685 [AOP42562.2]
GHnc
  A9797_15250 [AOP44270.2]
  A9797_10055 (MltG) [AOP43336.1]
GT2
  A9797_16735 (BcsA) [AOP44546.1]
  A9797_09260 [AOP43188.1]
  A9797_00215 [AOP41597.1]
  A9797_09345 [AOP43203.1]
  A9797_05860 [AOP42592.1]
  A9797_09295 [AOP43194.1]
  A9797_06300 [AOP42664.1]
  A9797_05690 (MdoH) [AOP42563.2]
  A9797_04175 [AOP42297.2]
  A9797_05870 [AOP42594.2]
GT4
  A9797_00250 [AOP41603.1]
  A9797_00245 [AOP44686.1]
  A9797_09350 [AOP43204.1]
  A9797_00225 [AOP41599.1]
  A9797_05880 [AOP42595.1]
  A9797_05885 [AOP42596.1]
  A9797_00230 [AOP41600.2]
  A9797_09355 [AOP43205.2]
  A9797_17560 [UBU79946.1]
  A9797_05875 [AOP44739.2]
GT5
  A9797_16385 [AOP44480.1]
GT9
  A9797_00255 [AOP41604.1]
  A9797_00235 [AOP41601.1]
  A9797_00260 [AOP41605.1]
GT19
  A9797_03770 (LpxB) [AOP42228.2]
GT25
  A9797_10800 [AOP43479.1]
GT26
  A9797_00410 [AOP41631.1]
GT28
  A9797_03220 [AOP42131.1]
GT30
  A9797_00220 [AOP41598.1]
GT35
  A9797_16355 [AOP44474.1]
  A9797_13225 [AOP43918.1]
  A9797_16390 [AOP44840.1]
GT51
  A9797_16175 [AOP44441.1]
  A9797_03495 [AOP42182.1]
  A9797_02695 (MtgA) [AOP42035.2]
GT52
  A9797_05910 [AOP42601.1]
GT56
  A9797_00400 [AOP41629.1]
GT73
  A9797_11265 [AOP43566.1]
GT82
  A9797_17860 [UBU79995.1]
GT83
  A9797_06315 [AOP42667.1]
GT119
  A9797_03215 (FtsW) [AOP44706.2]
  A9797_13065 (MrdB) [AOP43886.1]
GT120
  A9797_00405 (WzyE) [AOP41630.1]
GT121
  A9797_17565 [UBU79947.1]
GT134
  A9797_05865 [AOP42593.1]
PL8
  A9797_14520 [AOP44138.1]
  A9797_14525 [AOP44139.2]
CE9
  A9797_12905 [AOP43861.1]
  A9797_12460 (NagA) [AOP43786.2]
CE11
  A9797_03250 [AOP42137.1]
CBM34+GH13
  A9797_04720 (MalZ) [AOP42397.2]
CBM48+GH13
  A9797_16370 [AOP44477.1]
  A9797_16375 (GlgX) [AOP44478.2]
CBM50
  A9797_14315 (NlpD) [AOP44103.2]
CBM50+CBM50
  A9797_01620 [AOP41835.1]